Formaldehyde assimilation via RuMP pathway in Neobacillus cucumis

Class: One-carbon metabolism. Proteins placed by automatic annotation (unreviewed entries).

Sub-pathway: D-fructose 6-phosphate from D-ribulose 5-phosphate and formaldehyde
Step 1 of 2: 3-hexulose-6-phosphate synthase (EC 4.1.2.43). Genes: hxlA (CVD27_11055, A0A2N5HGY9), hxlA (CVD27_10530, A0A2N5HIT5)
  D-ribulose 5-phosphate + formaldehyde = D-arabino-hex-3-ulose 6-phosphate [RHEA:25201]
